Organism: Sphagnum fallax
Source: PlantRegMap
Method: promoter scan with the factor's binding motif, no further support

Genes with the motif in their promoter (526):
Sphfalx0000s0040, Sphfalx0000s0048, Sphfalx0000s0112, Sphfalx0000s0153, Sphfalx0000s0296, Sphfalx0000s0299, Sphfalx0000s0335, Sphfalx0000s0351, Sphfalx0000s0386, Sphfalx0000s0540, Sphfalx0000s0572, Sphfalx0000s0705, Sphfalx0000s0751, Sphfalx0000s0783, Sphfalx0001s0029, Sphfalx0001s0031, Sphfalx0001s0039, Sphfalx0001s0164, Sphfalx0001s0201, Sphfalx0001s0220, Sphfalx0001s0231, Sphfalx0001s0259, Sphfalx0001s0315, Sphfalx0001s0340, Sphfalx0001s0374,
Sphfalx0001s0396, Sphfalx0002s0202, Sphfalx0002s0210, Sphfalx0002s0278, Sphfalx0002s0291, Sphfalx0002s0299, Sphfalx0002s0303, Sphfalx0002s0304, Sphfalx0002s0419, Sphfalx0002s0454, Sphfalx0003s0031, Sphfalx0003s0037, Sphfalx0003s0043, Sphfalx0003s0048, Sphfalx0003s0120, Sphfalx0003s0214, Sphfalx0003s0315, Sphfalx0003s0327, Sphfalx0003s0341, Sphfalx0003s0387, Sphfalx0004s0010, Sphfalx0004s0030, Sphfalx0004s0042, Sphfalx0004s0091, Sphfalx0004s0333,
Sphfalx0004s0337, Sphfalx0004s0370, Sphfalx0004s0379, Sphfalx0004s0388, Sphfalx0005s0039, Sphfalx0005s0067, Sphfalx0005s0123, Sphfalx0005s0210, Sphfalx0005s0222, Sphfalx0005s0349, Sphfalx0006s0043, Sphfalx0006s0068, Sphfalx0006s0073, Sphfalx0006s0098, Sphfalx0006s0106, Sphfalx0006s0153, Sphfalx0006s0168, Sphfalx0006s0199, Sphfalx0006s0263, Sphfalx0006s0359, Sphfalx0007s0137, Sphfalx0007s0176, Sphfalx0007s0282, Sphfalx0007s0316, Sphfalx0008s0137,
Sphfalx0008s0145, Sphfalx0008s0161, Sphfalx0008s0162, Sphfalx0008s0187, Sphfalx0008s0195, Sphfalx0008s0198, Sphfalx0008s0213, Sphfalx0009s0068, Sphfalx0009s0150, Sphfalx0009s0161, Sphfalx0009s0165, Sphfalx0009s0193, Sphfalx0009s0200, Sphfalx0009s0232, Sphfalx0009s0303, Sphfalx0010s0009, Sphfalx0010s0066, Sphfalx0010s0145, Sphfalx0010s0208, Sphfalx0010s0232, Sphfalx0010s0238, Sphfalx0010s0267, Sphfalx0011s0022, Sphfalx0011s0030, Sphfalx0011s0033,
Sphfalx0011s0063, Sphfalx0011s0099, Sphfalx0011s0224, Sphfalx0011s0229, Sphfalx0011s0230, Sphfalx0011s0245, Sphfalx0012s0040, Sphfalx0012s0080, Sphfalx0012s0091, Sphfalx0012s0182, Sphfalx0012s0201, Sphfalx0012s0259, Sphfalx0012s0260, Sphfalx0012s0267, Sphfalx0013s0040, Sphfalx0013s0072, Sphfalx0013s0209, Sphfalx0013s0230, Sphfalx0013s0241, Sphfalx0014s0045, Sphfalx0014s0089, Sphfalx0014s0225, Sphfalx0015s0052, Sphfalx0015s0102, Sphfalx0015s0130,
Sphfalx0015s0131, Sphfalx0015s0216, Sphfalx0015s0229, Sphfalx0016s0004, Sphfalx0016s0106, Sphfalx0016s0163, Sphfalx0017s0047, Sphfalx0017s0065, Sphfalx0017s0134, Sphfalx0018s0015, Sphfalx0018s0078, Sphfalx0018s0093, Sphfalx0018s0107, Sphfalx0018s0111, Sphfalx0018s0123, Sphfalx0018s0190, Sphfalx0018s0193, Sphfalx0018s0247, Sphfalx0019s0029, Sphfalx0019s0159, Sphfalx0019s0192, Sphfalx0020s0088, Sphfalx0020s0089, Sphfalx0020s0099, Sphfalx0020s0101,
Sphfalx0020s0144, Sphfalx0020s0245, Sphfalx0021s0010, Sphfalx0021s0072, Sphfalx0021s0086, Sphfalx0021s0098, Sphfalx0021s0100, Sphfalx0021s0162, Sphfalx0021s0175, Sphfalx0022s0013, Sphfalx0022s0127, Sphfalx0022s0147, Sphfalx0023s0019, Sphfalx0023s0045, Sphfalx0023s0077, Sphfalx0023s0174, Sphfalx0024s0037, Sphfalx0024s0054, Sphfalx0024s0133, Sphfalx0024s0150, Sphfalx0025s0059, Sphfalx0025s0088, Sphfalx0025s0103, Sphfalx0025s0149, Sphfalx0025s0150,
Sphfalx0025s0165, Sphfalx0025s0203, Sphfalx0026s0023, Sphfalx0026s0081, Sphfalx0026s0089, Sphfalx0026s0101, Sphfalx0026s0121, Sphfalx0026s0134, Sphfalx0026s0159, Sphfalx0027s0039, Sphfalx0027s0072, Sphfalx0028s0108, Sphfalx0029s0050, Sphfalx0029s0055, Sphfalx0029s0098, Sphfalx0029s0100, Sphfalx0029s0137, Sphfalx0029s0147, Sphfalx0030s0027, Sphfalx0030s0126, Sphfalx0031s0030, Sphfalx0031s0067, Sphfalx0031s0086, Sphfalx0032s0002, Sphfalx0032s0012,
Sphfalx0032s0043, Sphfalx0032s0047, Sphfalx0032s0052, Sphfalx0032s0105, Sphfalx0032s0166, Sphfalx0033s0018, Sphfalx0033s0172, Sphfalx0033s0176, Sphfalx0034s0072, Sphfalx0034s0101, Sphfalx0034s0142, Sphfalx0034s0152, Sphfalx0035s0001, Sphfalx0035s0002, Sphfalx0035s0020, Sphfalx0035s0062, Sphfalx0035s0068, Sphfalx0035s0116, Sphfalx0035s0140, Sphfalx0036s0066, Sphfalx0036s0067, Sphfalx0036s0101, Sphfalx0037s0011, Sphfalx0037s0044, Sphfalx0037s0066,
Sphfalx0037s0104, Sphfalx0038s0046, Sphfalx0038s0053, Sphfalx0038s0102, Sphfalx0038s0112, Sphfalx0039s0027, Sphfalx0039s0101, Sphfalx0040s0035, Sphfalx0040s0121, Sphfalx0040s0156, Sphfalx0042s0008, Sphfalx0042s0144, Sphfalx0043s0038, Sphfalx0044s0014, Sphfalx0044s0017, Sphfalx0045s0006, Sphfalx0045s0127, Sphfalx0046s0055, Sphfalx0047s0042, Sphfalx0047s0047, Sphfalx0048s0028, Sphfalx0048s0121, Sphfalx0050s0025, Sphfalx0050s0083, Sphfalx0050s0092,
Sphfalx0050s0108, Sphfalx0051s0067, Sphfalx0052s0048, Sphfalx0052s0064, Sphfalx0053s0007, Sphfalx0053s0008, Sphfalx0054s0110, Sphfalx0054s0111, Sphfalx0055s0091, Sphfalx0056s0012, Sphfalx0056s0054, Sphfalx0056s0072, Sphfalx0057s0001, Sphfalx0057s0007, Sphfalx0060s0032, Sphfalx0060s0071, Sphfalx0061s0047, Sphfalx0062s0011, Sphfalx0062s0026, Sphfalx0062s0124, Sphfalx0064s0061, Sphfalx0066s0043, Sphfalx0066s0044, Sphfalx0066s0046, Sphfalx0069s0062,
Sphfalx0070s0028, Sphfalx0072s0091, Sphfalx0073s0086, Sphfalx0074s0009, Sphfalx0074s0044, Sphfalx0074s0049, Sphfalx0074s0068, Sphfalx0074s0070, Sphfalx0074s0076, Sphfalx0074s0085, Sphfalx0074s0095, Sphfalx0074s0099, Sphfalx0075s0048, Sphfalx0075s0055, Sphfalx0075s0089, Sphfalx0075s0099, Sphfalx0076s0024, Sphfalx0077s0004, Sphfalx0077s0010, Sphfalx0077s0016, Sphfalx0077s0030, Sphfalx0077s0050, Sphfalx0077s0082, Sphfalx0078s0007, Sphfalx0078s0010,
Sphfalx0078s0013, Sphfalx0078s0019, Sphfalx0078s0049, Sphfalx0078s0050, Sphfalx0079s0011, Sphfalx0079s0016, Sphfalx0079s0067, Sphfalx0079s0079, Sphfalx0079s0104, Sphfalx0080s0025, Sphfalx0080s0026, Sphfalx0080s0092, Sphfalx0082s0049, Sphfalx0085s0073, Sphfalx0085s0077, Sphfalx0086s0008, Sphfalx0088s0057, Sphfalx0089s0028, Sphfalx0089s0031, Sphfalx0089s0067, Sphfalx0090s0004, Sphfalx0090s0047, Sphfalx0091s0013, Sphfalx0091s0021, Sphfalx0092s0012,
Sphfalx0093s0005, Sphfalx0093s0011, Sphfalx0095s0006, Sphfalx0095s0008, Sphfalx0095s0013, Sphfalx0096s0037, Sphfalx0097s0001, Sphfalx0097s0092, Sphfalx0098s0033, Sphfalx0099s0005, Sphfalx0101s0016, Sphfalx0101s0035, Sphfalx0103s0034, Sphfalx0103s0046, Sphfalx0103s0068, Sphfalx0103s0072, Sphfalx0103s0080, Sphfalx0105s0021, Sphfalx0106s0009, Sphfalx0106s0049, Sphfalx0108s0018, Sphfalx0108s0078, Sphfalx0109s0057, Sphfalx0113s0005, Sphfalx0113s0006,
Sphfalx0113s0011, Sphfalx0113s0023, Sphfalx0113s0072, Sphfalx0115s0017, Sphfalx0118s0034, Sphfalx0118s0041, Sphfalx0119s0008, Sphfalx0119s0029, Sphfalx0119s0037, Sphfalx0119s0040, Sphfalx0120s0020, Sphfalx0120s0033, Sphfalx0121s0039, Sphfalx0123s0017, Sphfalx0125s0014, Sphfalx0125s0024, Sphfalx0125s0040, Sphfalx0125s0070, Sphfalx0126s0023, Sphfalx0126s0026, Sphfalx0126s0029, Sphfalx0127s0027, Sphfalx0128s0004, Sphfalx0128s0022, Sphfalx0128s0034,
Sphfalx0128s0065, Sphfalx0129s0006, Sphfalx0129s0024, Sphfalx0130s0030, Sphfalx0130s0056, Sphfalx0131s0008, Sphfalx0131s0016, Sphfalx0131s0033, Sphfalx0135s0041, Sphfalx0136s0033, Sphfalx0137s0008, Sphfalx0138s0005, Sphfalx0139s0041, Sphfalx0142s0012, Sphfalx0143s0017, Sphfalx0143s0035, Sphfalx0143s0048, Sphfalx0144s0018, Sphfalx0144s0024, Sphfalx0145s0045, Sphfalx0145s0047, Sphfalx0146s0016, Sphfalx0146s0031, Sphfalx0147s0001, Sphfalx0147s0003,
Sphfalx0147s0018, Sphfalx0150s0028, Sphfalx0152s0008, Sphfalx0152s0032, Sphfalx0153s0024, Sphfalx0153s0032, Sphfalx0154s0032, Sphfalx0154s0037, Sphfalx0158s0016, Sphfalx0159s0005, Sphfalx0161s0005, Sphfalx0161s0029, Sphfalx0162s0040, Sphfalx0165s0017, Sphfalx0168s0010, Sphfalx0170s0044, Sphfalx0171s0001, Sphfalx0171s0034, Sphfalx0171s0036, Sphfalx0171s0046, Sphfalx0173s0009, Sphfalx0173s0021, Sphfalx0173s0047, Sphfalx0173s0053, Sphfalx0174s0009,
Sphfalx0176s0041, Sphfalx0177s0003, Sphfalx0177s0024, Sphfalx0178s0014, Sphfalx0178s0025, Sphfalx0180s0041, Sphfalx0181s0012, Sphfalx0182s0016, Sphfalx0183s0015, Sphfalx0185s0031, Sphfalx0187s0019, Sphfalx0189s0028, Sphfalx0193s0034, Sphfalx0194s0020, Sphfalx0195s0027, Sphfalx0196s0009, Sphfalx0197s0020, Sphfalx0198s0012, Sphfalx0199s0003, Sphfalx0202s0004, Sphfalx0203s0012, Sphfalx0203s0021, Sphfalx0207s0019, Sphfalx0208s0004, Sphfalx0208s0012,
Sphfalx0210s0018, Sphfalx0211s0020, Sphfalx0212s0009, Sphfalx0213s0017, Sphfalx0215s0031, Sphfalx0216s0010, Sphfalx0216s0018, Sphfalx0216s0021, Sphfalx0217s0004, Sphfalx0217s0011, Sphfalx0218s0017, Sphfalx0219s0018, Sphfalx0220s0009, Sphfalx0221s0002, Sphfalx0224s0008, Sphfalx0226s0033, Sphfalx0227s0029, Sphfalx0228s0004, Sphfalx0228s0029, Sphfalx0229s0007, Sphfalx0230s0009, Sphfalx0231s0007, Sphfalx0231s0014, Sphfalx0231s0025, Sphfalx0233s0014,
Sphfalx0234s0001, Sphfalx0234s0006, Sphfalx0234s0007, Sphfalx0235s0002, Sphfalx0238s0028, Sphfalx0239s0032, Sphfalx0240s0010, Sphfalx0246s0009, Sphfalx0249s0006, Sphfalx0249s0020, Sphfalx0258s0005, Sphfalx0258s0009, Sphfalx0258s0010, Sphfalx0259s0015, Sphfalx0265s0021, Sphfalx0271s0013, Sphfalx0272s0001, Sphfalx0278s0005, Sphfalx0279s0021, Sphfalx0284s0011, Sphfalx0288s0002, Sphfalx0291s0001, Sphfalx0291s0007, Sphfalx0313s0011, Sphfalx0321s0011,
Sphfalx0326s0006, Sphfalx0330s0002, Sphfalx0335s0006, Sphfalx0339s0004, Sphfalx0341s0010, Sphfalx0342s0007, Sphfalx0342s0008, Sphfalx0343s0005, Sphfalx0347s0006, Sphfalx0348s0006, Sphfalx0355s0006, Sphfalx0355s0009, Sphfalx0359s0004, Sphfalx0359s0010, Sphfalx0382s0009, Sphfalx0383s0003, Sphfalx0386s0003, Sphfalx0394s0005, Sphfalx0398s0002, Sphfalx0398s0004, Sphfalx0422s0008, Sphfalx0451s0001, Sphfalx0531s0002, Sphfalx0578s0002, Sphfalx0751s0002,
Sphfalx0990s0001

Regulon: Sphfalx0117s0070 targets
